A KEGG organism pathway
Organism: Methylorubrum zatmanii (Prokaryotes > Bacteria > Alphaproteobacteria > Methylorubrum)
Projected from a reference pathway through KEGG orthologs, so not all of it need apply to this organism.

Reaction sequence 1
Step 1: Acetyl-CoA + Oxaloacetate <=> Citrate. Citrate + CoA <=> Acetyl-CoA + H2O + Oxaloacetate (R00351, EC 2.3.3.1). Catalysed by citrate synthase: B2G69_05380.
Step 2: Citrate <=> Isocitrate. Citrate <=> cis-Aconitate + H2O (R01325, EC 4.2.1.3). Catalysed by aconitate hydratase A / 2-methylisocitrate dehydratase: B2G69_20705. Then: Isocitrate <=> cis-Aconitate + H2O (R01900, EC 4.2.1.3). Catalysed by aconitate hydratase A / 2-methylisocitrate dehydratase: B2G69_20705. Alternatively: Citrate <=> Isocitrate (R01324, EC 4.2.1.3). Catalysed by aconitate hydratase A / 2-methylisocitrate dehydratase: B2G69_20705.
Step 3: Isocitrate => 2-Oxoglutarate. Isocitrate + NADP+ <=> Oxalosuccinate + NADPH + H+ (R01899, EC 1.1.1.42). Catalysed by isocitrate dehydrogenase: B2G69_23270. Then: Oxalosuccinate <=> 2-Oxoglutarate + CO2 (R00268, EC 1.1.1.42). Catalysed by isocitrate dehydrogenase: B2G69_23270. Alternatively: Isocitrate + NADP+ <=> 2-Oxoglutarate + CO2 + NADPH + H+ (R00267, EC 1.1.1.42). Catalysed by isocitrate dehydrogenase: B2G69_23270.
Step 4: 2-Oxoglutarate + Enzyme N6-(lipoyl)lysine => [Dihydrolipoyllysine-residue succinyltransferase] S-succinyldihydrolipoyllysine. 2-Oxoglutarate + Thiamin diphosphate <=> 3-Carboxy-1-hydroxypropyl-ThPP + CO2 (R00621, EC 1.2.4.2). Catalysed by 2-oxoglutarate dehydrogenase E1 component: B2G69_15890. Then: 3-Carboxy-1-hydroxypropyl-ThPP + Enzyme N6-(lipoyl)lysine <=> [Dihydrolipoyllysine-residue succinyltransferase] S-succinyldihydrolipoyllysine + Thiamin diphosphate (R03316, EC 1.2.4.2). Catalysed by 2-oxoglutarate dehydrogenase E1 component: B2G69_15890. Alternatively: 2-Oxoglutarate + Enzyme N6-(lipoyl)lysine <=> [Dihydrolipoyllysine-residue succinyltransferase] S-succinyldihydrolipoyllysine + CO2 (R01700, EC 1.2.4.2). Catalysed by 2-oxoglutarate dehydrogenase E1 component: B2G69_15890.
Step 5: [Dihydrolipoyllysine-residue succinyltransferase] S-succinyldihydrolipoyllysine <=> Succinyl-CoA + Enzyme N6-(dihydrolipoyl)lysine. Succinyl-CoA + Enzyme N6-(dihydrolipoyl)lysine <=> CoA + [Dihydrolipoyllysine-residue succinyltransferase] S-succinyldihydrolipoyllysine (R02570, EC 2.3.1.61). Catalysed by 2-oxoglutarate dehydrogenase E2 component (dihydrolipoamide succinyltransferase): B2G69_15895.
Step 6: Enzyme N6-(dihydrolipoyl)lysine <=> Enzyme N6-(lipoyl)lysine. Enzyme N6-(dihydrolipoyl)lysine + NAD+ <=> Enzyme N6-(lipoyl)lysine + NADH + H+ (R07618, EC 1.8.1.4). Catalysed by dihydrolipoyl dehydrogenase: B2G69_02315, B2G69_15900, B2G69_21510.
Step 7: Succinyl-CoA <=> Succinate. ATP + Succinate + CoA <=> ADP + Orthophosphate + Succinyl-CoA (R00405, EC 6.2.1.5). Catalysed by succinyl-CoA synthetase alpha subunit: B2G69_15885; succinyl-CoA synthetase beta subunit: B2G69_15880.
Step 8: Succinate <=> Fumarate. Quinone + Succinate <=> Hydroquinone + Fumarate (R02164, EC 1.3.5.1). Catalysed by succinate dehydrogenase flavoprotein subunit: B2G69_25890; succinate dehydrogenase iron-sulfur subunit: B2G69_25900; succinate dehydrogenase cytochrome b subunit: B2G69_25880; succinate dehydrogenase membrane anchor subunit: B2G69_25885.
Step 9: Fumarate <=> (S)-Malate. (S)-Malate <=> Fumarate + H2O (R01082, EC 4.2.1.2). Catalysed by fumarate hydratase, class II: B2G69_14875, B2G69_20855.
Step 10: (S)-Malate => Oxaloacetate. (S)-Malate + NAD+ <=> Oxaloacetate + NADH + H+ (R00342, EC 1.1.1.37). Catalysed by malate dehydrogenase: B2G69_15875. Alternatively: (S)-Malate + Quinone <=> Oxaloacetate + Hydroquinone (R00361, EC 1.1.5.4). Catalysed by malate dehydrogenase (quinone): B2G69_15185.

Reaction sequence 2
Step 1: Pyruvate + Thiamin diphosphate => 2-(alpha-Hydroxyethyl)thiamine diphosphate. Pyruvate + Thiamin diphosphate <=> 2-(alpha-Hydroxyethyl)thiamine diphosphate + CO2 (R00014, EC 1.2.4.1). Catalysed by pyruvate dehydrogenase E1 component subunit alpha: B2G69_21490; pyruvate dehydrogenase E1 component subunit beta: B2G69_21495.
Step 2: 2-(alpha-Hydroxyethyl)thiamine diphosphate + Enzyme N6-(lipoyl)lysine <=> [Dihydrolipoyllysine-residue acetyltransferase] S-acetyldihydrolipoyllysine + Thiamin diphosphate (R03270, EC 1.2.4.1). Catalysed by pyruvate dehydrogenase E1 component subunit alpha: B2G69_21490; pyruvate dehydrogenase E1 component subunit beta: B2G69_21495.
Step 3: [Dihydrolipoyllysine-residue acetyltransferase] S-acetyldihydrolipoyllysine <=> Acetyl-CoA + Enzyme N6-(dihydrolipoyl)lysine. Acetyl-CoA + Enzyme N6-(dihydrolipoyl)lysine <=> CoA + [Dihydrolipoyllysine-residue acetyltransferase] S-acetyldihydrolipoyllysine (R02569, EC 2.3.1.12). Catalysed by pyruvate dehydrogenase E2 component (dihydrolipoyllysine-residue acetyltransferase): B2G69_21505.
* Alternative to steps 1-3: Pyruvate => Acetyl-CoA. Pyruvate + CoA + NAD+ <=> Acetyl-CoA + CO2 + NADH + H+ (R00209, EC 1.2.1.104). Catalysed by pyruvate dehydrogenase E1 component subunit alpha: B2G69_21490; pyruvate dehydrogenase E1 component subunit beta: B2G69_21495; dihydrolipoyl dehydrogenase: B2G69_02315, B2G69_15900, B2G69_21510; pyruvate dehydrogenase E2 component (dihydrolipoyllysine-residue acetyltransferase): B2G69_21505.
Step 4: Enzyme N6-(dihydrolipoyl)lysine <=> Enzyme N6-(lipoyl)lysine. Reaction R07618 (B2G69_02315, B2G69_15900, B2G69_21510), as in step 6 of reaction sequence 1.

Further reactions
* Oxaloacetate => Phosphoenolpyruvate. ATP + Oxaloacetate <=> ADP + Phosphoenolpyruvate + CO2 (R00341, EC 4.1.1.49). Catalysed by phosphoenolpyruvate carboxykinase (ATP): B2G69_15855.

Name of this pathway: Citrate cycle (TCA cycle) - Methylorubrum zatmanii
KEGG pathway mza00020
Class: Metabolism > Carbohydrate metabolism

The citrate cycle (TCA cycle, Krebs cycle) is an important aerobic pathway for the final steps of the oxidation of carbohydrates and fatty acids. The cycle starts with acetyl-CoA, the activated form of acetate, derived from glycolysis and pyruvate oxidation for carbohydrates and from beta oxidation of fatty acids. The two-carbon acetyl group in acetyl-CoA is transferred to the four-carbon compound of oxaloacetate to form the six-carbon compound of citrate. In a series of reactions two carbons in citrate are oxidized to CO2 and the reaction pathway supplies NADH for use in the oxidative phosphorylation and other metabolic processes. The pathway also supplies important precursor metabolites including 2-oxoglutarate. At the end of the cycle the remaining four-carbon part is transformed back to oxaloacetate. According to the genome sequence data, many organisms seem to lack genes for the full cycle, but contain genes for specific segments.

Modules complete in this genome
* Citrate cycle, first carbon oxidation, oxaloacetate => 2-oxoglutarate (M00010)
* Citrate cycle, second carbon oxidation, 2-oxoglutarate => oxaloacetate (M00011)
* Gluconeogenesis, oxaloacetate => fructose-6P (M00003)
* Citrate cycle (TCA cycle, Krebs cycle) (M00009)
* Pyruvate oxidation, pyruvate => acetyl-CoA (M00307)
